Fatty Acid Degradation in Crocinitomix catalasitica ATCC 23190
Subsystem of EMBL GEMs Crocinitomix catalasitica ATCC 23190, a genome-scale metabolic model of Crocinitomix catalasitica ATCC 23190. It holds 3 reactions and 4 genes.
The model file names no subsystems; reactions are grouped by the subsystem or pathway that their identifiers have in BiGG, VMH, KEGG or MetaCyc, so a group may be only a fragment of its pathway.

1. Acyl-CoA dehydrogenase (butanoyl-CoA), EC 1.3.99.2
   Crotonoyl-CoA + H+ + NADH => Butanoyl-CoA + NAD+  (cytosol)
   Genes: WP_027418930.1 or WP_027419295.1 or WP_027421009.1

2. Acyl-CoA dehydrogenase (hexanoyl-CoA), EC 1.3.1.44
   H+ + Trans-Hex-2-enoyl-CoA + NADH => Hexanoyl-CoA (n-C6:0CoA) + NAD+  (cytosol)
   Genes: WP_027418930.1 or WP_027421009.1

3. Fatty acid  CoA ligase  tetradecanoate
   ATP + CoA + Tetradecanoate (n-C14:0) => AMP + Diphosphate + Tetradecanoyl-CoA (n-C14:0CoA)  (cytosol)
   Genes: WP_051568507.1

Genes: WP_027418930.1, WP_027419295.1, WP_027421009.1, WP_051568507.1